Threonine biosynthesis in Thermoactinomyces vulgaris 2H

Genome GCF_005886755.1 (Bacilli); 3 of 3 orthologous groups present.

- ThrB, Homoserine kinase (COG0083; EC 2.7.1.39): FA954_RS09395 (WP_037993992.1, 309 aa)
  L-homoserine + ATP = O-phospho-L-homoserine + ADP + H(+)
- SrkA, Homoserine kinase (COG2334; EC 2.7.1.39): FA954_RS13110 (WP_062843371.1, 319 aa)
  L-homoserine + ATP = O-phospho-L-homoserine + ADP + H(+)
- ThrC, Threonine synthase (COG0498; EC 4.2.3.1): FA954_RS09400 (WP_037993994.1, 363 aa)
  O-phospho-L-homoserine + H2O = L-threonine + phosphate
